Organism: Mus musculus
Source: Rat Genome Database disease ontology annotations
Evidence codes: ISO sequence orthology

Genes annotated directly (8):
- Cftr (CF transmembrane conductance regulator): ISO from ClinVar PMID:10923036
- Etfa (electron transferring flavoprotein, alpha polypeptide): ISO from CTD; ISO from OMIM; ISO from ClinVar PMID:12486872
- Etfb (electron transferring flavoprotein, beta polypeptide): ISO from CTD; ISO from OMIM; ISO from ClinVar PMID:12706375
- Etfdh (electron transferring flavoprotein, dehydrogenase): ISO from CTD; ISO from OMIM; ISO from ClinVar PMID:12359134
- Flad1 (flavin adenine dinucleotide synthetase 1): ISO from ClinVar PMID:27259049
- Madd (MAP-kinase activating death domain): ISO from ClinVar PMID:25741868
- Msh6 (mutS homolog 6): ISO from ClinVar PMID:21437237
- Tgfbr2 (transforming growth factor, beta receptor II): ISO from ClinVar PMID:25326637

Disease: multiple acyl-CoA dehydrogenase deficiency
An inherited metabolic disorder characterized by the body's inability to break down proteins and fats to produce energy. It is a disorder of fatty acid, amino acid, and choline metabolism and has an autosomal recessive inheritance pattern. It has material basis in mutations in the ETFA, ETFB and ETFDH genes. It presents three clinical phenotypes: a neonatal-onset form with congenital anomalies (type I), a neonatal-onset form without congenital anomalies (type II), and a late-onset form (type III). The neonatal-onset forms are usually fatal.
Identifier: DOID:0060358
Synonyms: Electron Transfer Flavoprotein Deficiency; electron transfer flavoprotein ubiquinone oxidoreductase deficiency; ETHYLMALONIC-ADIPICACIDURIA; Ethylmalonic Adipic Aciduria; Ethylmalonic-Adipic Acidurias; MADD
Parent terms: is a mitochondrial metabolism disease; is a amino acid metabolic disorder
Child terms with annotated genes: Glutaric Aciduria 2 (1)
